A KEGG organism pathway
Organism: Desulfovibrio mangrovi (Prokaryotes > Bacteria > Thermodesulfobacteriota > Desulfovibrio)
The steps and any description are KEGG's general ones. This genome's genes are matched to them by orthology.
Only part of this genome's gene assignments is listed here.

[Genes]
N1030_06350: DNA-directed RNA polymerase subunit alpha [K03040; EC 2.7.7.6]
rpoB (N1030_16125): DNA-directed RNA polymerase subunit beta [K03043; EC 2.7.7.6]
rpoC (N1030_16120): DNA-directed RNA polymerase subunit beta' [K03046; EC 2.7.7.6]
rpoZ (N1030_12660): DNA-directed RNA polymerase subunit omega [K03060; EC 2.7.7.6]

The pathway described above: RNA polymerase - Desulfovibrio mangrovi
KEGG pathway psyf03020
Class: Genetic Information Processing > Transcription
